Lysinibacillus sphaericus OT4b.25

Carbohydrate-active enzymes of this genome, by CAZy family (locus or protein name [GenBank protein]).
Taxonomy ID: 1421
Lineage: cellular organisms; Bacteria; Bacillati; Bacillota; Bacilli; Caryophanales; Bacillaceae; Lysinibacillus
Glycoside Hydrolases (GH) in 15 proteins; GlycosylTransferases (GT) in 26 proteins; Polysaccharide Lyases (PL) in 1 proteins; Carbohydrate Esterases (CE) in 9 proteins; Auxiliary Activitys (AA) in 1 proteins; Carbohydrate-Binding Modules (CBM) in 16 proteins

GH3 (1): AR327_16540 [AMO33921.1]
GH13 (1): AR327_22120 [AMO34934.1]
GH18 (1): AR327_07545 [AMO32327.1]
GH23 (1): AR327_22030 [AMO35275.1]
GH73 (3): AR327_00320 [AMO31078.1]; AR327_14570 [AMO33571.1]; AR327_22485 [AMO35006.1]
GH73+CBM50 (1): AR327_17140 [AMO34031.1]
GH126 (1): AR327_10980 [AMO32924.1]
GH170 (1): AR327_09990 [AMO32742.1]
GHnc (3): AR327_23335 [AMO35427.1]; AR327_12235 [AMO33155.1]; AR327_14395 [AMO33538.1]
GT1 (1): AR327_14780 [AMO33607.1]
GT2 (8): AR327_13615 [AMO33402.1]; AR327_01045 [AMO31213.1]; AR327_20080 [AMO35247.1]; AR327_10995 [AMO35134.1]; AR327_02315 [AMO31429.1]; AR327_07535 [AMO32325.1]; AR327_11970 [AMO33110.1]; AR327_06915 [AMO32212.1]
GT4 (5): AR327_20090 [AMO35248.1]; AR327_07435 [AMO35095.1]; AR327_20095 [AMO34560.1]; AR327_11975 [AMO33111.1]; AR327_18495 [AMO34273.1]
GT26 (1): AR327_00325 [AMO31079.1]
GT28 (1): AR327_14990 [AMO33646.1]
GT51 (4): AR327_00725 [AMO31157.1]; AR327_07835 [AMO32380.1]; AR327_18090 [AMO34205.1]; AR327_08630 [AMO32489.1]
GT119 (5): AR327_05225 [AMO31930.1]; AR327_21035 [AMO34734.1]; AR327_21240 [AMO34772.1]; AR327_22550 [AMO35019.1]; AR327_00885 [AMO31186.1]
GTnc (1): AR327_01070 [AMO31218.1]
PL9 (1): AR327_12420 [AMO33190.1]
CE4 (6): AR327_12975 [AMO33288.1]; AR327_10355 [AMO32807.1]; AR327_07530 [AMO35098.1]; AR327_06330 [AMO32118.1]; AR327_04540 [AMO31804.1]; AR327_01185 [AMO31239.1]
CE9 (3): AR327_16890 [AMO33987.1]; AR327_09950 [AMO35120.1]; AR327_21885 [AMO34893.1]
AA10+CBM5 (1): AR327_13390 [AMO35166.1]
CBM13+CBM13+CBM13+CBM13 (1): AR327_00175 [AMO31055.1]
CBM50 (7): AR327_09780 [AMO32703.1]; AR327_19390 [AMO34434.1]; AR327_03115 [AMO31547.1]; AR327_18810 [AMO34331.1]; AR327_18315 [AMO34243.1]; AR327_06150 [AMO32085.1]; AR327_01375 [AMO31277.1]
CBM50+CBM50 (3): AR327_03380 [AMO31599.1]; AR327_22450 [AMO34999.1]; AR327_03230 [AMO31570.1]
CBM50+CBM50+CBM50+GH18 (1): AR327_09135 [AMO32583.1]
CBM50+CBM50+GH18 (1): AR327_05595 [AMO31986.1]
CBM51 (1): AR327_15810 [AMO33790.1]